# Ribosome - Bordetella parapertussis 12822
KEGG pathway bpa03010
Organism: Bordetella parapertussis 12822 (Prokaryotes > Bacteria > Betaproteobacteria > Bordetella)
The steps and any description are KEGG's general ones. This genome's genes are matched to them by orthology.
Class: Genetic Information Processing > Translation

Genes:
- 16S_rRNA-1: 16S ribosomal RNA [K01977]
- 16S_rRNA-2: 16S ribosomal RNA [K01977]
- 16S_rRNA-3: 16S ribosomal RNA [K01977]
- 23S_rRNA-1: 23S ribosomal RNA [K01980]
- 23S_rRNA-2: 23S ribosomal RNA [K01980]
- 23S_rRNA-3: 23S ribosomal RNA [K01980]
- 5S_rRNA-1: 5S ribosomal RNA [K01985]
- 5S_rRNA-2: 5S ribosomal RNA [K01985]
- 5S_rRNA-3: 5S ribosomal RNA [K01985]
- rplA (BPP0011): 50S ribosomal protein L1 [K02863]
- rplJ (BPP0012): 50S ribosomal protein L10 [K02864]
- rplK (BPP0010): 50S ribosomal protein L11 [K02867]
- rplM (BPP3884): 50s ribosomal protein L13 [K02871]
- rplN (BPP0041): 50S ribosomal protein L14 [K02874]
- rplO (BPP0050): 50S ribosomal protein L15 [K02876]
- rplP (BPP0036): 50S ribosomal protein L16 [K02878]
- BPP0058: 50S ribosomal protein L17 [K02879]
- rplR (BPP0047): 50S ribosomal protein L18 [K02881]
- rplS (BPP1665): 50S ribosomal protein L19 [K02884]
- rplB (BPP0032): 50S ribosomal protein L2 [K02886]
- rplT (BPP2597): 50s ribosomal protein [K02887]
- rplU (BPP0311): 50S ribosomal protein L21 [K02888]
- rplV (BPP0034): 50S ribosomal protein L22 [K02890]
- rplW (BPP0031): 50S ribosomal protein L23 [K02892]
- rplX (BPP0042): 50S ribosomal protein L24 [K02895]
- rplY (BPP0818): 50S ribosomal protein L25 [K02897]
- rpmA (BPP0310): 50S ribosomal protein L27 [K02899]
- rpmB (BPP1737): 50S ribosomal protein L28 [K02902]
- rpmC (BPP0037): 50S ribosomal protein L29 [K02904]
- rplC (BPP0029): 50S ribosomal protein L3 [K02906]
- rpmD (BPP0049): 50S ribosomal protein L30 [K02907]
- BPP1847: 50S ribosomal protein L31 [K02909]
- rpmF (BPP3309): 50s ribosomal protein l32 [K02911]
- rpmG (BPP1736): 50S ribosomal protein L33 [K02913]
- rpmH (BPP4402): 50S ribosomal protein L34 [K02914]
- rpmI (BPP2596): 50s ribosomal protein l35 [K02916]
- rpmJ (BPP0053): 50S ribosomal protein l36 [K02919]
- rplD (BPP0030): 50S ribosomal protein L4 [K02926]
- rplE (BPP0043): 50S ribosomal protein L5 [K02931]
- rplF (BPP0046): 50S ribosomal protein L6 [K02933]
- rplL (BPP0013): 50S ribosomal protein L7/L12 [K02935]
- rplI (BPP2469): 50s ribosomal protein l9 [K02939]
- rpsA (BPP3128): 30S ribosomal protein S1 [K02945]
- rpsJ (BPP0028): 30S ribosomal protein S10 [K02946]
- rpsK (BPP0055): 30S ribosomal protein S11 [K02948]
- rpsL (BPP0024): 30S ribosomal protein S12 [K02950]
- rpsM (BPP0054): 30S ribosomal protein S13 [K02952]
- rpsN (BPP0044): 30S ribosomal protein S14 [K02954]
- rpsO (BPP3432): 30S ribosomal protein S15 [K02956]
- rpsP (BPP2867): 30S ribosomal protein S16 [K02959]
- rpsQ (BPP0038): 30S ribosomal protein S17 [K02961]
- rpsR (BPP2468): 30s ribosomal protein s18 [K02963]
- rpsS (BPP0033): 30S ribosomal protein S19 [K02965]
- rpsB (BPP1527): 30S ribosomal protein S2 [K02967]
- rpst (BPP2556): 30s ribosomal protein s20 [K02968]
- rpsU (BPP2842): 30S ribosomal protein S21 [K02970]
- rpsC (BPP0035): 30S ribosomal protein S3 [K02982]
- rpsD (BPP0056): 30S ribosomal protein S4 [K02986]
- rpsE (BPP0048): 30S ribosomal protein S5 [K02988]
- rpsF (BPP2466): 30s ribosomal protein s6 [K02990]
- rpsG (BPP0025): 30S ribosomal protein S7 [K02992]
- rpsH (BPP0045): 30S ribosomal protein S8 [K02994]
- rpsI (BPP3883): 30s ribosomal protein S9 [K02996]
